EMBL GEMs Corynebacterium cystitidis DSM 20524: Cofactor and Prosthetic Group Biosynthesis
Organism: Corynebacterium cystitidis DSM 20524
99 reactions and 82 genes.
The model file names no subsystems; reactions are grouped by the subsystem or pathway that their identifiers have in BiGG, VMH, KEGG or MetaCyc, so a group may be only a fragment of its pathway.

1. 4-Hydroxy-L-threonine kinase (4HTHRK), EC 2.7.1
   4-Hydroxy-L-threonine + ATP → ADP + H+ + O-Phospho-4-hydroxy-L-threonine  (cytosol)

2. O-Phospho-4-hydroxy-L-threonine:2-oxoglutarate aminotransferase (OHPBAT), EC 2.6.1.52
   L-Glutamate + 2-Oxo-3-hydroxy-4-phosphobutanoate ⇌ 2-Oxoglutarate + O-Phospho-4-hydroxy-L-threonine  (cytosol)
   Genes: WP_092261024.1

3. 2-oxoglutarate decarboxylase (OXGDC2), EC 4.1.1.71
   2-Oxoglutarate + H+ + Thiamine diphosphate → CO2 + Succinate semialdehyde-thiamin diphosphate anion  (cytosol)
   Genes: WP_092256689.1

4. 2-succinyl-6-hydroxy-2,4-cyclohexadiene 1-carboxylate synthase (SHCHCS2)
   Isochorismate + Succinate semialdehyde-thiamin diphosphate anion → 2-Succinyl-6-hydroxy-2,4-cyclohexadiene-1-carboxylate + Pyruvate + Thiamine diphosphate  (cytosol)
   Genes: WP_092256689.1

5. O-succinylbenzoate-CoA synthase (SUCBZS), EC 4.2.1.113
   2-Succinyl-6-hydroxy-2,4-cyclohexadiene-1-carboxylate → H2O + O-Succinylbenzoate  (cytosol)
   Genes: WP_092260246.1

6. O-succinylbenzoate-CoA ligase (SUCBZL), EC 6.2.1.26
   ATP + Coenzyme A + O-Succinylbenzoate → AMP + Diphosphate + O-Succinylbenzoyl-CoA  (cytosol)
   Genes: WP_092260230.1

7. Naphthoate synthase (NPHS), EC 4.1.3.36
   O-Succinylbenzoyl-CoA → Coenzyme A + 1,4-Dihydroxy-2-naphthoate  (cytosol)
   Genes: WP_092260245.1

8. 1,4-dihydroxy-2-naphthoate octaprenyltransferase (DHNAOT)
   1,4-Dihydroxy-2-naphthoate + All-trans-Octaprenyl diphosphate → 2-Demethylmenaquinone 8 + CO2 + H+ + Diphosphate  (cytosol)
   Genes: WP_092260228.1

9. 1-deoxy-D-xylulose 5-phosphate synthase (DXPS), EC 2.2.1.7
   Glyceraldehyde 3-phosphate + H+ + Pyruvate → CO2 + 1-deoxy-D-xylulose 5-phosphate  (cytosol)
   Genes: WP_092255058.1

10. 1-deoxy-D-xylulose reductoisomerase (DXPRIi), EC 1.1.1.267
   1-deoxy-D-xylulose 5-phosphate + H+ + Nicotinamide adenine dinucleotide phosphate - reduced → 2-C-methyl-D-erythritol 4-phosphate + Nicotinamide adenine dinucleotide phosphate  (cytosol)
   Genes: WP_092254777.1

11. 2-C-methyl-D-erythritol 4-phosphate cytidylyltransferase (MEPCT), EC 2.7.7.60
   2-C-methyl-D-erythritol 4-phosphate + CTP + H+ → 4-(cytidine 5'-diphospho)-2-C-methyl-D-erythritol + Diphosphate  (cytosol)
   Genes: WP_092260835.1

12. 4-(cytidine 5'-diphospho)-2-C-methyl-D-erythritol kinase (CDPMEK), EC 2.7.1.148
   4-(cytidine 5'-diphospho)-2-C-methyl-D-erythritol + ATP → 2-phospho-4-(cytidine 5'-diphospho)-2-C-methyl-D-erythritol + ADP + H+  (cytosol)
   Genes: WP_092258601.1

13. 2-C-methyl-D-erythritol 2,4-cyclodiphosphate synthase (MECDPS), EC 4.6.1.12
   2-phospho-4-(cytidine 5'-diphospho)-2-C-methyl-D-erythritol → 2-C-methyl-D-erythritol 2,4-cyclodiphosphate + CMP  (cytosol)
   Genes: WP_092260787.1

14. 2C-methyl-D-erythritol 2,4 cyclodiphosphate dehydratase (MECDPDH2)
   2-C-methyl-D-erythritol 2,4-cyclodiphosphate + Nicotinamide adenine dinucleotide - reduced → 1-hydroxy-2-methyl-2-(E)-butenyl 4-diphosphate + H2O + Nicotinamide adenine dinucleotide  (cytosol)
   Genes: WP_092254783.1

15. 1-hydroxy-2-methyl-2-(E)-butenyl 4-diphosphate reductase (dmpp) (DMPPS), EC 1.17.1.2
   H+ + 1-hydroxy-2-methyl-2-(E)-butenyl 4-diphosphate + Nicotinamide adenine dinucleotide - reduced → Dimethylallyl diphosphate + H2O + Nicotinamide adenine dinucleotide  (cytosol)
   Genes: WP_092256827.1 or WP_092260039.1

16. Dimethylallyltranstransferase (DMATT), EC 2.5.1.1
   Dimethylallyl diphosphate + Isopentenyl diphosphate → Geranyl diphosphate + Diphosphate  (cytosol)
   Genes: WP_092254488.1 or WP_092258954.1

17. Geranyltranstransferase (GRTT), EC 2.5.1.10
   Geranyl diphosphate + Isopentenyl diphosphate → Farnesyl diphosphate + Diphosphate  (cytosol)
   Genes: WP_092254488.1 or WP_092258790.1 or WP_092258954.1 or WP_092259259.1

18. Octaprenyl pyrophosphate synthase (OCTDPS), EC 2.5.1.90
   Farnesyl diphosphate + 5 Isopentenyl diphosphate → All-trans-Octaprenyl diphosphate + 5 Diphosphate  (cytosol)

19. Isopentenyl-diphosphate D-isomerase (IPDDI), EC 5.3.3.2
   Isopentenyl diphosphate ⇌ Dimethylallyl diphosphate  (cytosol)
   Genes: WP_092254708.1 or WP_092260712.1

20. 1-hydroxy-2-methyl-2-(E)-butenyl 4-diphosphate reductase (ipdp) (IPDPS), EC 1.17.1.2
   H+ + 1-hydroxy-2-methyl-2-(E)-butenyl 4-diphosphate + Nicotinamide adenine dinucleotide - reduced → H2O + Isopentenyl diphosphate + Nicotinamide adenine dinucleotide  (cytosol)
   Genes: WP_092256827.1 or WP_092260039.1

21. Thiamin pyrophosphatase (TDP), EC 3.6.1.15
   H2O + Thiamine diphosphate → H+ + Phosphate + Thiamin monophosphate  (cytosol)
   Genes: WP_092259353.1

22. Thiamine-phosphate kinase (TMPK), EC 2.7.4.16
   ATP + Thiamin monophosphate → ADP + Thiamine diphosphate  (cytosol)
   Genes: WP_092260073.1

23. 4-aminobenzoate synthase (ADCL), EC 4.1.3.38
   4-amino-4-deoxychorismate → 4-Aminobenzoate + H+ + Pyruvate  (cytosol)
   Genes: WP_092255151.1 or WP_092260621.1

24. Dihydropteroate synthase (DHPS2), EC 2.5.1.15
   4-Aminobenzoate + 6-hydroxymethyl-dihydropterin pyrophosphate → Dihydropteroate + Diphosphate  (cytosol)
   Genes: WP_092256928.1 or WP_092259984.1

25. Dihydrofolate synthase (DHFS), EC 6.3.2.17
   ATP + Dihydropteroate + L-Glutamate → ADP + 7,8-Dihydrofolate + H+ + Phosphate  (cytosol)
   Genes: WP_092257722.1

26. Dihydrofolate reductase (DHFR), EC 1.5.1.3
   7,8-Dihydrofolate + H+ + Nicotinamide adenine dinucleotide phosphate - reduced ⇌ Nicotinamide adenine dinucleotide phosphate + 5,6,7,8-Tetrahydrofolate  (cytosol)
   Genes: WP_092258758.1

27. Chorismate pyruvate lyase (CHRPL), EC 4.1.3.40
   Chorismate → 4-Hydroxybenzoate + Pyruvate  (cytosol)

28. 3,4-Dihydroxy-2-butanone-4-phosphate synthase (DB4PS), EC 4.1.99.12
   D-Ribulose 5-phosphate → 3,4-dihydroxy-2-butanone 4-phosphate + Formate + H+  (cytosol)

29. Riboflavin synthase (RBFSa), EC 2.5.1.78
   4-(1-D-Ribitylamino)-5-aminouracil + 3,4-dihydroxy-2-butanone 4-phosphate → 6,7-Dimethyl-8-(1-D-ribityl)lumazine + 2 H2O + Phosphate  (cytosol)
   Genes: WP_092255217.1 and WP_092255223.1

30. Riboflavin synthase (RBFSb), EC 2.5.1.9
   2 6,7-Dimethyl-8-(1-D-ribityl)lumazine → 4-(1-D-Ribitylamino)-5-aminouracil + Riboflavin  (cytosol)
   Genes: WP_092255217.1 and WP_092255223.1

31. Riboflavin kinase (RBFK), EC 2.7.1.26
   ATP + Riboflavin → ADP + FMN + H+  (cytosol)
   Genes: WP_092254880.1 or WP_092255373.1

32. FMN adenylyltransferase (FMNAT), EC 2.7.7.2
   ATP + FMN + H+ → Flavin adenine dinucleotide oxidized + Diphosphate  (cytosol)
   Genes: WP_092254880.1

33. FMN reductase (FMNRx), EC 1.5.1.42
   FMN + H+ + Nicotinamide adenine dinucleotide - reduced → Reduced FMN + Nicotinamide adenine dinucleotide  (cytosol)
   Genes: WP_092255140.1 or WP_092258554.1

34. FMN reductase (FMNRx2), EC 1.5.1.39
   FMN + H+ + Nicotinamide adenine dinucleotide phosphate - reduced → Reduced FMN + Nicotinamide adenine dinucleotide phosphate  (cytosol)
   Genes: WP_092255140.1 or WP_092258554.1

35. Erythrose 4-phosphate dehydrogenase (E4PD), EC 1.2.1.72
   D-Erythrose 4-phosphate + H2O + Nicotinamide adenine dinucleotide ⇌ 4-Phospho-D-erythronate + 2 H+ + Nicotinamide adenine dinucleotide - reduced  (cytosol)
   Genes: WP_092255241.1

36. Erythronate 4-phosphate (4per) dehydrogenase (PERD), EC 1.1.1.290
   4-Phospho-D-erythronate + Nicotinamide adenine dinucleotide ⇌ H+ + Nicotinamide adenine dinucleotide - reduced + 2-Oxo-3-hydroxy-4-phosphobutanoate  (cytosol)

37. Glutathione oxidoreductase (GTHOr), EC 1.8.1.7
   Oxidized glutathione + H+ + Nicotinamide adenine dinucleotide phosphate - reduced ⇌ 2 Reduced glutathione + Nicotinamide adenine dinucleotide phosphate  (cytosol)
   Genes: WP_092254796.1

38. Formaldehyde glutathione ligase (spontaneous) (FALGTHLs), EC 4.4.1.22
   Formaldehyde + Reduced glutathione ⇌ Hydroxymethylglutathione  (cytosol)
   Genes: none (spontaneous)

39. Formaldehyde dehydrogenase (FALDH2), EC 1.1.1, 1.1.1.284
   Hydroxymethylglutathione + Nicotinamide adenine dinucleotide ⇌ S-Formylglutathione + H+ + Nicotinamide adenine dinucleotide - reduced  (cytosol)
   Genes: WP_092257855.1

40. S-Formylglutathione hydralase (SFGTHi), EC 3.1.2.12
   S-Formylglutathione + H2O → Formate + Reduced glutathione + H+  (cytosol)
   Genes: WP_092258163.1 or WP_092258166.1 or WP_092260095.1

41. GTP cyclohydrolase I (GTPCI), EC 3.5.4.16
   GTP + H2O → 2-Amino-4-hydroxy-6-(erythro-1,2,3-trihydroxypropyl)dihydropteridine triphosphate + Formate + H+  (cytosol)
   Genes: WP_092259940.1

42. Dihydroneopterin triphosphate pyrophosphatase (DNTPPA), EC 3.6.1.67
   2-Amino-4-hydroxy-6-(erythro-1,2,3-trihydroxypropyl)dihydropteridine triphosphate + H2O → Dihydroneopterin monophosphate + H+ + Diphosphate  (cytosol)
   Genes: WP_092256991.1 or WP_092258616.1

43. Dihydroneopterin monophosphate dephosphorylase (DNMPPA), EC 3.6.1.-
   Dihydroneopterin monophosphate + H2O → Dihydroneopterin + Phosphate  (cytosol)
   Genes: WP_092258616.1 or WP_092260759.1

44. Dihydroneopterin aldolase reversible (DHNPA2r), EC 4.1.2.25
   Dihydroneopterin ⇌ 6-hydroxymethyl dihydropterin + Glycolaldehyde  (cytosol)
   Genes: WP_092259942.1

45. 6-hydroxymethyl-dihydropterin pyrophosphokinase (HPPK2), EC 2.7.6.3
   6-hydroxymethyl dihydropterin + ATP → 6-hydroxymethyl-dihydropterin pyrophosphate + AMP + H+  (cytosol)

46. GTP cyclohydrolase II (25drapp) (GTPCII2), EC 3.5.4.25
   GTP + 3 H2O → 2,5-Diamino-6-(ribosylamino)-4-(3H)-pyrimidinone 5'-phosphate + Formate + 2 H+ + Diphosphate  (cytosol)

47. Diaminohydroxyphosphoribosylaminopryrimidine deaminase (25drapp) (DHPPDA2), EC 3.5.4.26
   2,5-Diamino-6-(ribosylamino)-4-(3H)-pyrimidinone 5'-phosphate + H+ + H2O → 5-Amino-6-(5'-phosphoribosylamino)uracil + Ammonium  (cytosol)
   Genes: WP_092255214.1

48. 5-amino-6-(5-phosphoribosylamino)uracil reductase (APRAUR), EC 1.1.1.193
   5-Amino-6-(5'-phosphoribosylamino)uracil + H+ + Nicotinamide adenine dinucleotide phosphate - reduced → 5-Amino-6-(5'-phosphoribitylamino)uracil + Nicotinamide adenine dinucleotide phosphate  (cytosol)
   Genes: WP_092255067.1

49. Pyrimidine phosphatase (PMDPHT), EC 3.1.3.-
   5-Amino-6-(5'-phosphoribitylamino)uracil + H2O → 4-(1-D-Ribitylamino)-5-aminouracil + Phosphate  (cytosol)

50. GTP diphosphokinase (GTPDPK), EC 2.7.6.5
   ATP + GTP → AMP + Guanosine 3'-diphosphate 5'-triphosphate + H+  (cytosol)
   Genes: WP_092254601.1 or WP_092255123.1

51. Guanosine 3'-diphosphate 5'-triphosphate 3'-diphosphatase (GDPTPDP), EC 3.1.7.2
   Guanosine 3'-diphosphate 5'-triphosphate + H2O → GTP + Diphosphate  (cytosol)
   Genes: WP_092260891.1

52. Guanosine-5'-triphosphate,3'-diphosphate diphosphatase (GTPDPDP), EC 3.6.1.40
   Guanosine 3'-diphosphate 5'-triphosphate + H2O → H+ + Phosphate + Guanosine 3',5'-bis(diphosphate)  (cytosol)
   Genes: WP_092260183.1

53. Guanosine-3',5'-bis(diphosphate) 3'-diphosphatase (PPGPPDP), EC 3.1.7.2
   H2O + Guanosine 3',5'-bis(diphosphate) → GDP + Diphosphate  (cytosol)
   Genes: WP_092260891.1

54. Hydroxyethylthiazole kinase (HETZK), EC 2.7.1.50
   4-Methyl-5-(2-hydroxyethyl)-thiazole + ATP → 4-Methyl-5-(2-phosphoethyl)-thiazole + ADP + H+  (cytosol)

55. Thiamine-phosphate diphosphorylase (TMPPP), EC 2.5.1.3
   2-Methyl-4-amino-5-hydroxymethylpyrimidine diphosphate + 4-Methyl-5-(2-phosphoethyl)-thiazole + H+ → Diphosphate + Thiamin monophosphate  (cytosol)

56. Hydroxymethylpyrimidine kinase (ATP) (HMPK1), EC 2.7.1.49
   4-Amino-5-hydroxymethyl-2-methylpyrimidine + ATP → 4-Amino-2-methyl-5-phosphomethylpyrimidine + ADP + H+  (cytosol)
   Genes: WP_092260738.1

57. Phosphomethylpyrimidine kinase (PMPK), EC 2.7.4.7
   4-Amino-2-methyl-5-phosphomethylpyrimidine + ATP → 2-Methyl-4-amino-5-hydroxymethylpyrimidine diphosphate + ADP  (cytosol)

58. 2-Methyl-4-amino-5-hydroxymethylpyrimidine diphosphatase (2MAHMP)
   2-Methyl-4-amino-5-hydroxymethylpyrimidine diphosphate + H2O → 4-Amino-2-methyl-5-phosphomethylpyrimidine + H+ + Phosphate  (cytosol)
   Genes: WP_092259353.1

59. Isochorismate synthase (ICHORS), EC 5.4.4.2
   Chorismate ⇌ Isochorismate  (cytosol)
   Genes: WP_092257277.1

60. Isochorismatase (ICHORT), EC 3.3.2.1
   H2O + Isochorismate → 2,3-Dihydro-2,3-dihydroxybenzoate + Pyruvate  (cytosol)
   Genes: WP_092256668.1

61. 2,3-dihydro-2,3-dihydroxybenzoate dehydrogenase (DHBD), EC 1.3.1.28
   2,3-Dihydro-2,3-dihydroxybenzoate + Nicotinamide adenine dinucleotide ⇌ 2,3-Dihydroxybenzoate + H+ + Nicotinamide adenine dinucleotide - reduced  (cytosol)
   Genes: WP_092260941.1

62. 2,3-dihydroxybenzoate adenylate synthase (DHBS), EC 2.7.7.58
   2,3-Dihydroxybenzoate + ATP + H+ → (2,3-Dihydroxybenzoyl)adenylate + Diphosphate  (cytosol)
   Genes: WP_092256671.1

63. Enterochelin synthase (ENTCS)
   3 (2,3-Dihydroxybenzoyl)adenylate + 3 L-seryl-AMP → 6 AMP + Enterochelin + 9 H+  (cytosol)

64. 3-methyl-2-oxobutanoate hydroxymethyltransferase (MOHMT), EC 2.1.2.11
   3-Methyl-2-oxobutanoate + H2O + 5,10-Methylenetetrahydrofolate → 2-Dehydropantoate + 5,6,7,8-Tetrahydrofolate  (cytosol)

65. 2-dehydropantoate 2-reductase (DPR), EC 1.1.1.169
   2-Dehydropantoate + H+ + Nicotinamide adenine dinucleotide phosphate - reduced → Nicotinamide adenine dinucleotide phosphate + (R)-Pantoate  (cytosol)
   Genes: WP_092256874.1

66. Pantothenate synthase (PANTS), EC 6.3.2.1
   Beta-Alanine + ATP + (R)-Pantoate → AMP + H+ + (R)-Pantothenate + Diphosphate  (cytosol)
   Genes: WP_092259952.1

67. Pantothenate kinase (PNTK), EC 2.7.1.33
   ATP + (R)-Pantothenate → D-4'-Phosphopantothenate + ADP + H+  (cytosol)
   Genes: WP_092258787.1

68. Phosphopantothenate-cysteine ligase (PPNCL2), EC 6.3.2.5
   D-4'-Phosphopantothenate + CTP + L-Cysteine → N-((R)-4-Phosphopantothenoyl)-L-cysteine + CMP + H+ + Diphosphate  (cytosol)
   Genes: WP_092255197.1

69. Phosphopantothenoylcysteine decarboxylase (PPCDC), EC 4.1.1.36
   N-((R)-4-Phosphopantothenoyl)-L-cysteine + H+ → CO2 + Pantetheine 4'-phosphate  (cytosol)
   Genes: WP_092255197.1

70. Pantetheine-phosphate adenylyltransferase (PTPATi), EC 2.7.7.3
   ATP + H+ + Pantetheine 4'-phosphate → Dephospho-CoA + Diphosphate  (cytosol)
   Genes: WP_092260065.1

71. Dephospho-CoA kinase (DPCOAK), EC 2.7.1.24
   ATP + Dephospho-CoA → ADP + Coenzyme A + H+  (cytosol)
   Genes: WP_092260035.1

72. NAD diphosphatase (NADDP), EC 3.6.1.9
   H2O + Nicotinamide adenine dinucleotide → AMP + 2 H+ + NMN  (cytosol)
   Genes: WP_092255794.1 or WP_092257189.1

73. Nicotinamide-nucleotide adenylyltransferase (NMNAT), EC 2.7.7.18
   ATP + H+ + NMN → Nicotinamide adenine dinucleotide + Diphosphate  (cytosol)

74. NAD kinase (NADK), EC 2.7.1.23
   ATP + Nicotinamide adenine dinucleotide → ADP + H+ + Nicotinamide adenine dinucleotide phosphate  (cytosol)
   Genes: WP_092255589.1

75. NAD synthase (nh3) (NADS1), EC 6.3.1.5
   ATP + Deamino-NAD+ + Ammonium → AMP + H+ + Nicotinamide adenine dinucleotide + Diphosphate  (cytosol)
   Genes: WP_092257424.1

76. Nicotinamidase (NNAM), EC 3.5.1.19
   H2O + Nicotinamide → Nicotinate + Ammonium  (cytosol)
   Genes: WP_092257507.1

77. Nicotinic acid mononucleotide pyrophosphorylase (NAMNPP), EC 6.3.4.21
   ATP + H2O + Nicotinate + 5-Phospho-alpha-D-ribose 1-diphosphate → ADP + Nicotinate D-ribonucleotide + Phosphate + Diphosphate  (cytosol)
   Genes: WP_092257459.1

78. (L-seryl)adenylate synthase (SERASr)
   ATP + H+ + L-Serine ⇌ Diphosphate + L-seryl-AMP  (cytosol)
   Genes: WP_092256665.1

79. Thiamine kinase (TMK), EC 2.7.1.89
   ATP + Thiamin → ADP + H+ + Thiamin monophosphate  (cytosol)

80. Coproporphyrinogen oxidase (O2 required) (CPPPGO), EC 1.3.3.3
   Coproporphyrinogen III + 2 H+ + O2 → 2 CO2 + 2 H2O + Protoporphyrinogen IX  (cytosol)
   Genes: WP_092260726.1

81. Protoporphyrinogen oxidase (aerobic) (PPPGO), EC 1.3.3.4
   1.5 O2 + Protoporphyrinogen IX → 3 H2O + Protoporphyrin  (cytosol)
   Genes: WP_092257098.1 or WP_092260211.1

82. Ferrochelatase (FCLT), EC 4.99.1.1
   Fe2+ + Protoporphyrin → 2 H+ + Protoheme  (cytosol)
   Genes: WP_092255330.1

83. Glutamate-1-semialdehyde aminotransferase (G1SAT), EC 5.4.3.8
   L-Glutamate 1-semialdehyde ⇌ 5-Amino-4-oxopentanoate  (cytosol)
   Genes: WP_092260260.1

84. Porphobilinogen synthase (PPBNGS), EC 4.2.1.24
   2 5-Amino-4-oxopentanoate → H+ + 2 H2O + Porphobilinogen  (cytosol)
   Genes: WP_092260200.1

85. Hydroxymethylbilane synthase (HMBS), EC 4.3.1.8
   H2O + 4 Porphobilinogen → Hydroxymethylbilane + 4 Ammonium  (cytosol)
   Genes: WP_092260194.1

86. Uroporphyrinogen-III synthase (UPP3S), EC 4.2.1.75
   Hydroxymethylbilane → H2O + Uroporphyrinogen III  (cytosol)
   Genes: WP_092260196.1

87. Uroporphyrinogen methyltransferase (UPP3MT), EC 2.1.1.107
   2 S-Adenosyl-L-methionine + Uroporphyrinogen III → 2 S-Adenosyl-L-homocysteine + Dihydrosirohydrochlorin + H+  (cytosol)
   Genes: WP_092255654.1

88. Sirohydrochlorin dehydrogenase (NAD) (SHCHD2), EC 1.3.1.76
   Dihydrosirohydrochlorin + Nicotinamide adenine dinucleotide → H+ + Nicotinamide adenine dinucleotide - reduced + Sirohydrochlorin  (cytosol)
   Genes: WP_092255654.1

89. Sirohydrochlorin ferrochelatase (SHCHF), EC 4.99.1.4
   Fe2+ + Sirohydrochlorin → 3 H+ + Siroheme  (cytosol)
   Genes: WP_092255654.1

90. SHCHD3
   Dihydrosirohydrochlorin + Nicotinamide adenine dinucleotide → H+ + Nicotinamide adenine dinucleotide - reduced + Sirohydrochlorin 2  (cytosol)
   Genes: WP_092255654.1

91. Uroporphyrinogen decarboxylase (uroporphyrinogen III) (UPPDC1), EC 4.1.1.37
   4 H+ + Uroporphyrinogen III → 4 CO2 + Coproporphyrinogen III  (cytosol)
   Genes: WP_092260209.1

92. Glutamyl-tRNA reductase (GLUTRR), EC 1.2.1.70
   L-Glutamyl-tRNA(Glu) + H+ + Nicotinamide adenine dinucleotide phosphate - reduced → L-Glutamate 1-semialdehyde + Nicotinamide adenine dinucleotide phosphate + TRNA (Glu)  (cytosol)
   Genes: WP_092260192.1

93. Glutamyl-tRNA synthetase (GLUTRS), EC 6.1.1.24
   ATP + L-Glutamate + TRNA (Glu) → AMP + L-Glutamyl-tRNA(Glu) + Diphosphate  (cytosol)
   Genes: WP_092259273.1

94. Hypothetical enyme (HYPOE), EC 3.1.3.74
   H2O + Pyridoxamine 5'-phosphate → Phosphate + Pyridoxamine  (cytosol)

95. Pyridoxamine kinase (PYDAMK), EC 2.7.1.35
   ATP + Pyridoxamine → ADP + H+ + Pyridoxamine 5'-phosphate  (cytosol)
   Genes: WP_092260738.1

96. Pyridoxine 5-phosphate phosphatase (PDXPP), EC 3.1.3.74
   H2O + Pyridoxine 5'-phosphate → Phosphate + Pyridoxine  (cytosol)
   Genes: WP_092258274.1 or WP_092260738.1

97. Pyridoxine kinase (PYDXNK), EC 2.7.1.35
   ATP + Pyridoxine → ADP + H+ + Pyridoxine 5'-phosphate  (cytosol)
   Genes: WP_092260738.1

98. Pyridoxal kinase (PYDXK), EC 2.7.1.35
   ATP + Pyridoxal → ADP + H+ + Pyridoxal 5'-phosphate  (cytosol)
   Genes: WP_092260738.1

99. Pyridoxal 5-phosphate phosphatase (PYDXPP), EC 3.1.3.74
   H2O + Pyridoxal 5'-phosphate → Phosphate + Pyridoxal  (cytosol)
   Genes: WP_092258274.1 or WP_092260738.1

Genes: WP_092259353.1, WP_092255151.1, WP_092260621.1, WP_092255067.1, WP_092258601.1, WP_092260726.1, WP_092260941.1, WP_092256671.1, WP_092258758.1, WP_092257722.1, WP_092260228.1, WP_092259942.1, WP_092255214.1, WP_092256928.1, WP_092259984.1, WP_092254488.1, WP_092258954.1, WP_092256827.1, WP_092260039.1, WP_092258616.1, WP_092260759.1, WP_092256991.1, WP_092260035.1, WP_092256874.1, WP_092254777.1, WP_092255058.1, WP_092255241.1, WP_092257855.1, WP_092255330.1, WP_092254880.1, WP_092255140.1, WP_092258554.1, WP_092260260.1, WP_092260891.1, WP_092260192.1, WP_092259273.1, WP_092258790.1, WP_092259259.1, WP_092254796.1, WP_092259940.1, WP_092260183.1, WP_092254601.1, WP_092255123.1, WP_092260194.1, WP_092260738.1, WP_092257277.1, WP_092256668.1, WP_092254708.1, WP_092260712.1, WP_092254783.1, WP_092260787.1, WP_092260835.1, WP_092255794.1, WP_092257189.1, WP_092255589.1, WP_092257424.1, WP_092257459.1, WP_092257507.1, WP_092260245.1, WP_092261024.1, WP_092256689.1, WP_092259952.1, WP_092258274.1, WP_092258787.1, WP_092260200.1, WP_092255197.1, WP_092257098.1, WP_092260211.1, WP_092260065.1, WP_092255373.1, WP_092255217.1, WP_092255223.1, WP_092256665.1, WP_092258163.1, WP_092258166.1, WP_092260095.1, WP_092255654.1, WP_092260230.1, WP_092260246.1, WP_092260073.1, WP_092260196.1, WP_092260209.1